Organism: Homo sapiens
Modification: phosphorylation
Evidence: text mining, prediction, high-throughput screens or automatic expansion of pathway diagrams; not curated as such by hand; the effect may be indirect

Proteins and sites reported downstream:
CRK: Ser41 [PhosphoNetworks]; Ser125 [PhosphoNetworks]; Ser194 [PhosphoNetworks]; Ser196 [PhosphoNetworks]

Upstream protein: STK33
Protein name: Serine/threonine-protein kinase 33